Peptidyl-diphthamide biosynthesis in Aspergillus alliaceus

Class: Protein modification. Proteins placed by automatic annotation (unreviewed entries).

Member: 2-(3-amino-3-carboxypropyl)histidine synthase (EC 2.5.1.108). Genes: DPH1 (ETB97_001275, A0A5N6FZQ7)
  L-histidyl-[translation elongation factor 2] + S-adenosyl-L-methionine = 2-[(3S)-amino-3-carboxypropyl]-L-histidyl-[translation elongation factor 2] + S-methyl-5'-thioadenosine + H(+) [RHEA:36783]
Member: diphthine methyl ester synthase (EC 2.1.1.314). Genes: DPH5 (ETB97_003958, A0A5N6G4M3)
  2-[(3S)-amino-3-carboxypropyl]-L-histidyl-[translation elongation factor 2] + 4 S-adenosyl-L-methionine = diphthine methyl ester-[translation elongation factor 2] + 4 S-adenosyl-L-homocysteine + 3 H(+) [RHEA:42652]
Member. Genes: DPH3 (ETB97_004725, A0A5N6GFZ1)
  2 [3Fe-4S](0)-[protein] + 2 Fe(2+)-[Dph3] + NADH = 2 [4Fe-4S](1+)-[protein] + 2 [Dph3] + NAD(+) + H(+) [RHEA:71239]
  [3Fe-4S](1+)-[protein] + Fe(2+)-[Dph3] = [3Fe-4S](0)-[protein] + Fe(3+)-[Dph3] [RHEA:71235]
Other members. Genes: ETB97_002864 (A0A8H6A0W1), DPH2 (ETB97_010866, A0A8H6E903)
